Lysine degradation - Chitinophaga sancti
KEGG pathway csac00310
Organism: Chitinophaga sancti (Prokaryotes > Bacteria > Bacteroidota > Chitinophaga)
Genes are placed on KEGG's reference pathway by orthology. The organism may not use every step.
Class: Metabolism > Amino acid metabolism

[Reactions]
* 5-Oxopentanoate <=> Glutarate. 5-Oxopentanoate + NAD+ + H2O <=> Glutarate + NADH + H+ (R02401, EC 1.2.1.20). Catalysed by succinate-semialdehyde dehydrogenase / glutarate-semialdehyde dehydrogenase: SIO70_12530.
* Glutaryl-CoA => Crotonoyl-CoA. Glutaryl-CoA + Electron-transferring flavoprotein <=> Crotonoyl-CoA + Reduced electron-transferring flavoprotein + CO2 (R02488, EC 1.3.8.6). Catalysed by glutaryl-CoA dehydrogenase: SIO70_23615, SIO70_28790.
* Crotonoyl-CoA => (S)-3-Hydroxybutanoyl-CoA. (S)-3-Hydroxybutanoyl-CoA <=> Crotonoyl-CoA + H2O (R03026, EC 4.2.1.17). Catalysed by enoyl-CoA hydratase: SIO70_27805.
* Acetoacetyl-CoA => Acetyl-CoA. 2 Acetyl-CoA <=> CoA + Acetoacetyl-CoA (R00238, EC 2.3.1.9). Catalysed by acetyl-CoA C-acetyltransferase: SIO70_12340.
* L-2-Aminoadipate 6-semialdehyde <=> L-2-Aminoadipate (R13037). Catalysed by L-aminoadipate-semialdehyde dehydrogenase: SIO70_21745.
* [Dihydrolipoyllysine-residue succinyltransferase] S-glutaryldihydrolipoyllysine => Glutaryl-CoA. Glutaryl-CoA + Enzyme N6-(dihydrolipoyl)lysine <=> CoA + [Dihydrolipoyllysine-residue succinyltransferase] S-glutaryldihydrolipoyllysine (R02571, EC 2.3.1.61). Catalysed by 2-oxoglutarate dehydrogenase E2 component (dihydrolipoamide succinyltransferase): SIO70_12595, odhB (SIO70_31060).
* Enzyme N6-(dihydrolipoyl)lysine => Enzyme N6-(lipoyl)lysine. Enzyme N6-(dihydrolipoyl)lysine + NAD+ <=> Enzyme N6-(lipoyl)lysine + NADH + H+ (R07618, EC 1.8.1.4). Catalysed by dihydrolipoyl dehydrogenase: lpdA (SIO70_27635).
* 4-Trimethylammoniobutanal => 4-Trimethylammoniobutanoate. 4-Trimethylammoniobutanal + NAD+ + H2O <=> 4-Trimethylammoniobutanoate + NADH + H+ (R03283, EC 1.2.1.3). Catalysed by aldehyde dehydrogenase (NAD+): SIO70_01210, SIO70_03700.
